# FoxO signaling pathway - Magallana angulata (Portugese oyster)
KEGG pathway canu04068
Organism: Magallana angulata (Portugese oyster) (Eukaryotes > Animals > other Protostomes > Mollusks)
The steps and any description are KEGG's general ones. This genome's genes are matched to them by orthology.
Class: Environmental Information Processing > Signal transduction

The forkhead box O (FOXO) family of transcription factors regulates the expression of genes in cellular physiological events including apoptosis, cell-cycle control, glucose metabolism, oxidative stress resistance, and longevity. A central regulatory mechanism of FOXO proteins is phosphorylation by the serine-threonine kinase Akt/protein kinase B (Akt/PKB), downstream of phosphatidylinositol 3-kinase (PI3K), in response to insulin or several growth factors. Phosphorylation at three conserved residues results in the export of FOXO proteins from the nucleus to the cytoplasm, thereby decreasing expression of FOXO target genes. In contrast, the stress-activated c-Jun N-terminal kinase (JNK) and the energy sensing AMP-activated protein kinase (AMPK), upon oxidative and nutrient stress stimuli phosphorylate and activate FoxOs. Aside from PKB, JNK and AMPK, FOXOs are regulated by multiple players through several post-translational modifications, including phosphorylation, but also acetylation, methylation and ubiquitylation.

[Interactions and regulation (reference wiring, genes placed by orthology)]
* 128155139 [TGFBR1] activates 128171544 [SMAD3]/128173082 [SMAD3]/128173169 [SMAD3].
* ADP activates 128166179 [STK11].
* 128166179 [STK11] activates 128165229 [PRKAA]/128175514 [PRKAB]/128163149 [PRKAG] and 128183345 [FOXO3] by phosphorylation.
* 128165229 [PRKAA]/128175514 [PRKAB]/128163149 [PRKAG] activates 128183345 [FOXO3] by phosphorylation.
* AMP activates 128166179 [STK11].
* 128173425 [SMAD4] activates 128171544 [SMAD3]/128173082 [SMAD3]/128173169 [SMAD3].
* 128164696 [JNK] activates 128183345 [FOXO3] by phosphorylation.
* 128190364 [NLK] inhibits 128183345 [FOXO3] by phosphorylation.
* 128184248 [INS] activates 128177663 [INSR].
* 128176453 [HOMER] indirectly activates 128188289 [PIK3CA_B_D]/128188793 [PIK3CA_B_D]/128165077 [PIK3R1_2_3].
* 128188289 [PIK3CA_B_D]/128188793 [PIK3CA_B_D]/128165077 [PIK3R1_2_3] activates Phosphatidylinositol-3,4,5-trisphosphate.
* Phosphatidylinositol-3,4,5-trisphosphate activates 128166562 [PDPK1].
* 128166562 [PDPK1] activates 128165598 [IKBKA]/128165600 [IKBKA], 128178921 [AKT] and 128164452 [SGK3] by phosphorylation.
* 128164452 [SGK3] inhibits 128183345 [FOXO3] by phosphorylation.
* 128178921 [AKT] activates 128165598 [IKBKA]/128165600 [IKBKA] by phosphorylation.
* 128178921 [AKT] inhibits 128183345 [FOXO3] by phosphorylation.
* 128165598 [IKBKA]/128165600 [IKBKA] inhibits 128183345 [FOXO3] by phosphorylation.
* 128165598 [IKBKA]/128165600 [IKBKA] inhibits 128165226 [PTEN].
* 128165226 [PTEN] inhibits Phosphatidylinositol-3,4,5-trisphosphate by dephosphorylation.
* 128158243 [P38] activates 128183345 [FOXO3] by phosphorylation.
* 128190235 [CDK2] inhibits 128183345 [FOXO3] by phosphorylation.
* 128166193 [PRMT1] activates 128183345 [FOXO3] by methylation.
* 128168293 [USP7] inhibits 128183345 [FOXO3].
* 128183345 [FOXO3] induces expression of 128186583 [CCNB1] group (128186583 [CCNB1], 128177950 [CCNB2], 128158020 [CCNB2], 128181246 [CCNB3]), 128184092 [CCND2], 128178483 [PLK1]/128165708 [PLK2]/128155706 [PLK4], 128164502 [GADD45] group (128164502 [GADD45], 128165744 [GADD45], 128165745 [GADD45], 128168165 [GADD45], 128168383 [GADD45]), 128181208 [TNFSF6], 128180037 [TNFSF10]/128181302 [TNFSF10], 128179934 [BNIP3], 128167652 [ATG12], 128189396 [GABARAP]/128188633 [GABARAP], 128184253 [katE]/128184382 [katE], 128183921 [SOD2], 128187121 [ATM], 128189255 [pckA]/128188722 [pckA], 128184552 [G6PC], 128165486 [KLF2] and 128167441 [FBXO25_32]/128159569 [FBXO25_32].
* 128157355 [EGFR] activates 128166290 [GRB2].
* 128166290 [GRB2] activates 128175075 [SOS].
* 128175075 [SOS] activates 128188515 [KRAS].
* 128188515 [KRAS] activates 128159074 [BRAF].
* 128159074 [BRAF] activates 128175496 [MAP2K1] by phosphorylation.
* 128175496 [MAP2K1] activates 128188086 [ERK] by phosphorylation.
* 128188086 [ERK] inhibits 128183345 [FOXO3] by phosphorylation.

[Genes]
* 128155139: TGF-beta receptor type-1-like [K04674; EC 2.7.11.30]
* 128173425: mothers against decapentaplegic homolog 4-like isoform X1 [K04501]
* 128171544: mothers against decapentaplegic homolog 3-like isoform X1 [K23605]
* 128173082: mothers against decapentaplegic homolog 3-like [K23605]
* 128173169: mothers against decapentaplegic homolog 2-like [K23605]
* 128166179: serine/threonine-protein kinase STK11-like [K07298; EC 2.7.11.1]
* 128165229: 5'-AMP-activated protein kinase catalytic subunit alpha-2-like isoform X1 [K07198; EC 2.7.11.31]
* 128175514: 5'-AMP-activated protein kinase subunit beta-1-like isoform X1 [K07199]
* 128163149: 5'-AMP-activated protein kinase subunit gamma-2-like isoform X1 [K07200]
* 128190364: serine/threonine-protein kinase NLK-like isoform X1 [K04468; EC 2.7.11.24]
* 128165279: S-phase kinase-associated protein 2-like [K03875]
* 128192100: CREB-binding protein-like isoform X1 [K04498; EC 2.3.1.48]
* 128167321: NAD-dependent protein deacetylase sirtuin-1-like [K11411; EC 2.3.1.286]
* 128168293: ubiquitin carboxyl-terminal hydrolase 7-like isoform X1 [K11838; EC 3.4.19.12]
* 128164696: stress-activated protein kinase JNK-like isoform X1 [K04440; EC 2.7.11.24]
* 128184248: con-Ins Im2-like [K04526]
* 128177663: insulin-like peptide receptor isoform X1 [K04527; EC 2.7.10.1]
* 128188289: phosphatidylinositol 4,5-bisphosphate 3-kinase catalytic subunit delta isoform-like [K00922; EC 2.7.1.153]
* 128188793: phosphatidylinositol 4,5-bisphosphate 3-kinase catalytic subunit alpha isoform-like isoform X1 [K00922; EC 2.7.1.153]
* 128165077: phosphatidylinositol 3-kinase regulatory subunit alpha-like isoform X1 [K02649]
* 128166562: 3-phosphoinositide-dependent protein kinase 1-like [K06276; EC 2.7.11.1]
* 128165598: inhibitor of nuclear factor kappa-B kinase subunit alpha-like isoform X1 [K04467; EC 2.7.11.10]
* 128165600: inhibitor of nuclear factor kappa-B kinase subunit alpha-like [K04467; EC 2.7.11.10]
* 128165226: phosphatidylinositol 3,4,5-trisphosphate 3-phosphatase and dual-specificity protein phosphatase PTEN-like [K01110; EC 3.1.3.16, 3.1.3.48, 3.1.3.67]
* 128178921: RAC-alpha serine/threonine-protein kinase-like isoform X1 [K04456; EC 2.7.11.1]
* 128164452: serine/threonine-protein kinase Sgk1-like isoform X1 [K13304; EC 2.7.11.1]
* 128183345: forkhead box protein O-like [K09408]
* 128176453: homer protein homolog 2-like isoform X1 [K15010]
* 128157355: epidermal growth factor receptor-like isoform X1 [K04361; EC 2.7.10.1]
* 128166290: growth factor receptor-bound protein 2-like isoform X1 [K04364]
* 128175075: son of sevenless homolog 2-like [K03099]
* 128188515: GTPase HRas [K07827]
* 128159074: serine/threonine-protein kinase B-raf-like isoform X1 [K04365; EC 2.7.11.1]
* 128175496: dual specificity mitogen-activated protein kinase kinase 1-like isoform X1 [K04368; EC 2.7.12.2]
* 128188086: mitogen-activated protein kinase 1-like [K04371; EC 2.7.11.24]
* 128158243: mitogen-activated protein kinase 14-like isoform X1 [K04441; EC 2.7.11.24]
* 128190235: cyclin-dependent kinase 2-like [K02206; EC 2.7.11.22]
* 128166193: protein arginine N-methyltransferase 1-like [K11434; EC 2.1.1.319]
* 128176611: forkhead box protein G1-like [K09385]
* 128186583: G2/mitotic-specific cyclin-B-like isoform X1 [K05868]
* 128177950: G2/mitotic-specific cyclin-B-like [K21770]
* 128158020: G2/mitotic-specific cyclin-B-like isoform X1 [K21770]
* 128181246: G2/mitotic-specific cyclin-B3-like [K21771]
* 128184092: G1/S-specific cyclin-D2-like [K10151]
* 128178483: serine/threonine-protein kinase PLK1-like [K06631; EC 2.7.11.21]
* 128165708: serine/threonine-protein kinase PLK1-like [K08861; EC 2.7.11.21]
* 128155706: serine/threonine-protein kinase PLK4-like isoform X1 [K08863; EC 2.7.11.21]
* 128164502: growth arrest and DNA damage-inducible protein GADD45 gamma-like [K04402]
* 128165744: uncharacterized protein LOC128165744 isoform X1 [K04402]
* 128165745: uncharacterized protein LOC128165745 [K04402]
* 128168165: growth arrest and DNA damage-inducible protein GADD45 alpha-like [K04402]
* 128168383: growth arrest and DNA damage-inducible protein GADD45 gamma-like [K04402]
* 128181208: uncharacterized protein LOC128181208 [K04389]
* 128180037: tumor necrosis factor ligand superfamily member 10-like [K04721]
* 128181302: tumor necrosis factor ligand superfamily member 11-like [K04721]
* 128179934: BCL2/adenovirus E1B 19 kDa protein-interacting protein 3-like [K15464]
* 128167652: ubiquitin-like protein ATG12 [K08336]
* 128189396: gamma-aminobutyric acid receptor-associated protein-like 2 [K08341]
* 128188633: gamma-aminobutyric acid receptor-associated protein [K08341]
* 128184253: catalase-like isoform X1 [K03781; EC 1.11.1.6]
* 128184382: catalase-like [K03781; EC 1.11.1.6]
* 128183921: superoxide dismutase [Mn], mitochondrial-like [K04564; EC 1.15.1.1]
* 128187121: serine-protein kinase ATM-like [K04728; EC 2.7.11.1]
* 128189255: phosphoenolpyruvate carboxykinase, cytosolic [GTP]-like isoform X1 [K01596; EC 4.1.1.32]
* 128188722: phosphoenolpyruvate carboxykinase [GTP]-like [K01596; EC 4.1.1.32]
* 128184552: glucose-6-phosphatase 2-like [K01084; EC 3.1.3.9]
* 128165486: Krueppel-like factor 3 [K17845]
* 128167441: F-box only protein 25-like [K10305]
* 128159569: F-box only protein 25-like [K10305]

[Compounds on the reference map, across all species]
ADP; AMP; L-Glutamate; D-Glucose; Phosphatidylinositol-3,4,5-trisphosphate

[Related pathways]
* Glycolysis / Gluconeogenesis; Citrate cycle (TCA cycle); Oxidative phosphorylation; Ubiquitin mediated proteolysis; Autophagy - animal; TGF-beta signaling pathway
